Organism: Arsenicitalea aurantiaca. Proteins placed by automatic annotation (unreviewed entries).

Member: glycerol-3-phosphate dehydrogenase [NAD(P)(+)] (EC 1.1.1.94); glycerol-3-phosphate dehydrogenase (NAD(+)) (EC 1.1.1.8). Genes: gpsA (EMQ25_14600, A0A433X5M5)
  sn-glycerol 3-phosphate + NAD(+) = dihydroxyacetone phosphate + NADH + H(+) [RHEA:11092]
  sn-glycerol 3-phosphate + NADP(+) = dihydroxyacetone phosphate + NADPH + H(+) [RHEA:11096]

Pathway: glycerophospholipid metabolism (membrane lipid metabolism) in Arsenicitalea aurantiaca.
